Energy Metabolism in Alkalibacterium subtropicum DSM 23664
Subsystem of EMBL GEMs Alkalibacterium subtropicum DSM 23664, a genome-scale metabolic model of Alkalibacterium subtropicum DSM 23664. It holds 3 reactions and 1 gene.
The model file names no subsystems; reactions are grouped by the subsystem or pathway that their identifiers have in BiGG, VMH, KEGG or MetaCyc, so a group may be only a fragment of its pathway.

reaction | equation | compartment | EC | gene rule | PMID
FERIRDe: Quinon:iron(III) oxidoreductase | 2 Fe3+ [extracellular space] + Ubiquinol [cytosol] => 2 Fe2+ [extracellular space] + 2 H+ [extracellular space] + Ubiquinone [cytosol] | several | - | - | -
HYDFDN2r: Ferredoxin NADPH linked hydrogenase | 2 H2 + NADP+ + Ferredoxin (oxidized form 4:2) <=> 3 H+ + NADPH + Ferredoxin (reduced form 4:2) | cytosol | - | - | -
NADHDH: NADH dehydrogenase | 3 H+ [cytosol] + NADH [cytosol] + Ubiquinone [cytosol] => NAD+ [cytosol] + 2 H+ [extracellular space] + Ubiquinol [cytosol] | several | - | WP_091530626.1 | -